Organism: Silvimonas soli 17-6, genome GCF_030035605.1 (Betaproteobacteria); 3 of 5 orthologous groups of one pathway present.

- XapA, Purine nucleoside phosphorylase (COG0005; EC 2.4.2.1): N7220_RS19625 (WP_283149224.1, 246 aa)
  (1) a purine D-ribonucleoside + phosphate = a purine nucleobase + alpha-D-ribose 1-phosphate. (2) a purine 2'-deoxy-D-ribonucleoside + phosphate = a purine nucleobase + 2-deoxy-alpha-D-ribose 1-phosphate
- Apt, Adenine/guanine phosphoribosyltransferases (COG0503; EC 2.4.2.7): N7220_RS02665 (WP_283149934.1, 182 aa)
  AMP + diphosphate = 5-phospho-alpha-D-ribose 1-diphosphate + adenine
- HptA, Hypoxanthine-guanine phosphoribosyltransferase (COG0634; EC 2.4.2.8): N7220_RS02660 (WP_283149933.1, 184 aa)
  IMP + diphosphate = hypoxanthine + 5-phospho-alpha-D-ribose 1-diphosphate
Not found in this genome: DeoD (COG0813), Hpt1 (COG2236)

Pathway or system: Purine salvage.
